Tetrahydrofolate biosynthesis in Odontophorus gujanensis

Class: Cofactor biosynthesis. Proteins placed by automatic annotation (unreviewed entries).

Sub-pathway: 5,6,7,8-tetrahydrofolate from 7,8-dihydrofolate
Step 1 of 1: dihydrofolate reductase (EC 1.5.1.3). Genes: Dhfr (ODOGUJ_R12805, A0A7K9YSE0)
  (6S)-5,6,7,8-tetrahydrofolate + NADP(+) = 7,8-dihydrofolate + NADPH + H(+) [RHEA:15009]
